Heme O biosynthesis in Octadecabacter ascidiaceicola

Class: Porphyrin-containing compound metabolism. Proteins placed by automatic annotation (unreviewed entries).

Sub-pathway: heme O from protoheme
Step 1 of 1: heme o synthase (EC 2.5.1.141). Genes: ctaB (OCA8868_01252, A0A238K3M5)
  heme b + (2E,6E)-farnesyl diphosphate + H2O = Fe(II)-heme o + diphosphate [RHEA:28070]
